Cytoskeleton organisation > microtubular network > microtubule Tubulin heterodimer formation > gamma-Tubulin Ring Complex (gamma-TuRC) > gamma tubulin component TUG1
Oryza alta, MapMan bin assignment (PLAZA 5.0)

Identifier: 20.1.2.1.1
Parent bin: Cytoskeleton organisation > microtubular network > microtubule Tubulin heterodimer formation > gamma-Tubulin Ring Complex (gamma-TuRC)

Genes assigned to this bin (2):
- GWHGAZTO081873
- GWHGAZTO032834
